EMBL GEMs Stappia indica SBBC 49: Cell Envelope Biosynthesis
Organism: Stappia indica SBBC 49
129 reactions and 52 genes.
The model file names no subsystems; reactions are grouped by the subsystem or pathway that their identifiers have in BiGG, VMH, KEGG or MetaCyc, so a group may be only a fragment of its pathway.

1. 3-oxoacyl-[acyl-carrier-protein] reductase (n-C4:0) (3OAR40), EC 1.1.1.100
   Acetoacetyl-ACP + H+ + NADPH ⇌ (3R)-3-Hydroxyacyl-[acyl-carrier protein] + NADP+  (cytosol)
   Genes: WP_067215795.1 or WP_067218682.1 or WP_067219261.1 or WP_067219528.1 or WP_067220240.1 or WP_067224427.1

2. 3-hydroxyacyl-[acyl-carrier-protein] dehydratase (n-C4:0) (3HAD40), EC 4.2.1.58
   (3R)-3-Hydroxyacyl-[acyl-carrier protein] → But-2-enoyl-[acyl-carrier protein] + H2O  (cytosol)
   Genes: WP_067215250.1 or WP_067224548.1

3. Enoyl-[acyl-carrier-protein] reductase (NADH) (n-C4:0) (EAR40x), EC 2.3.1.-
   But-2-enoyl-[acyl-carrier protein] + H+ + NADH → Butyryl-ACP (n-C4:0ACP) + NAD+  (cytosol)
   Genes: WP_067220835.1 or WP_067224544.1

4. 3-oxoacyl-[acyl-carrier-protein] synthase (n-C6:0) (3OAS60), EC 2.3.1.86
   Butyryl-ACP (n-C4:0ACP) + H+ + Malonyl-[acyl-carrier protein] → 3-Oxohexanoyl-[acyl-carrier protein] + Acyl carrier protein + CO2  (cytosol)
   Genes: WP_067218114.1 or WP_067224546.1 or WP_083205947.1 or WP_083206435.1

5. 3-oxoacyl-[acyl-carrier-protein] reductase (n-C6:0) (3OAR60), EC 2.3.1.86
   3-Oxohexanoyl-[acyl-carrier protein] + H+ + NADPH ⇌ (R)-3-Hydroxyhexanoyl-[acyl-carrier protein] + NADP+  (cytosol)
   Genes: WP_067215795.1 or WP_067218682.1 or WP_067219261.1 or WP_067219528.1 or WP_067220240.1 or WP_067224427.1

6. 3-hydroxyacyl-[acyl-carrier-protein] dehydratase (n-C6:0) (3HAD60), EC 4.2.1.59
   (R)-3-Hydroxyhexanoyl-[acyl-carrier protein] → H2O + Trans-Hex-2-enoyl-[acyl-carrier protein]  (cytosol)
   Genes: WP_067215250.1 or WP_067224548.1

7. Enoyl-[acyl-carrier-protein] reductase (NADH) (n-C6:0) (EAR60x), EC 2.3.1.-
   H+ + NADH + Trans-Hex-2-enoyl-[acyl-carrier protein] → Hexanoyl-ACP (n-C6:0ACP) + NAD+  (cytosol)
   Genes: WP_067220835.1 or WP_067224544.1

8. 3-oxoacyl-[acyl-carrier-protein] synthase (n-C8:0) (3OAS80), EC 2.3.1.86
   H+ + Hexanoyl-ACP (n-C6:0ACP) + Malonyl-[acyl-carrier protein] → 3-Oxooctanoyl-[acyl-carrier protein] + Acyl carrier protein + CO2  (cytosol)
   Genes: WP_067218114.1 or WP_067224546.1 or WP_083205947.1 or WP_083206435.1

9. 3-oxoacyl-[acyl-carrier-protein] reductase (n-C8:0) (3OAR80), EC 2.3.1.86
   3-Oxooctanoyl-[acyl-carrier protein] + H+ + NADPH ⇌ (R)-3-Hydroxyoctanoyl-[acyl-carrier protein] + NADP+  (cytosol)
   Genes: WP_067215795.1 or WP_067218682.1 or WP_067219261.1 or WP_067219528.1 or WP_067220240.1 or WP_067224427.1

10. 3-hydroxyacyl-[acyl-carrier-protein] dehydratase (n-C8:0) (3HAD80), EC 4.2.1.59
   (R)-3-Hydroxyoctanoyl-[acyl-carrier protein] → H2O + Trans-Oct-2-enoyl-[acyl-carrier protein]  (cytosol)
   Genes: WP_067215250.1 or WP_067224548.1

11. Enoyl-[acyl-carrier-protein] reductase (NADH) (n-C8:0) (EAR80x), EC 2.3.1.-
   H+ + NADH + Trans-Oct-2-enoyl-[acyl-carrier protein] → NAD+ + Octanoyl-ACP (n-C8:0ACP)  (cytosol)
   Genes: WP_067220835.1 or WP_067224544.1

12. 3-oxoacyl-[acyl-carrier-protein] synthase (n-C10:0) (3OAS100), EC 2.3.1.86
   H+ + Malonyl-[acyl-carrier protein] + Octanoyl-ACP (n-C8:0ACP) → 3-Oxodecanoyl-[acyl-carrier protein] + Acyl carrier protein + CO2  (cytosol)
   Genes: WP_067218114.1 or WP_067224546.1 or WP_083205947.1 or WP_083206435.1

13. 3-oxoacyl-[acyl-carrier-protein] reductase (n-C10:0) (3OAR100), EC 2.3.1.86
   3-Oxodecanoyl-[acyl-carrier protein] + H+ + NADPH ⇌ (R)-3-Hydroxydecanoyl-[acyl-carrier protein] + NADP+  (cytosol)
   Genes: WP_067215795.1 or WP_067218682.1 or WP_067219261.1 or WP_067219528.1 or WP_067220240.1 or WP_067224427.1

14. 3-hydroxyacyl-[acyl-carrier-protein] dehydratase (n-C10:0) (3HAD100), EC 4.2.1.59
   (R)-3-Hydroxydecanoyl-[acyl-carrier protein] → H2O + Trans-Dec-2-enoyl-[acyl-carrier protein]  (cytosol)
   Genes: WP_067215250.1 or WP_067224548.1

15. Enoyl-[acyl-carrier-protein] reductase (NADH) (n-C10:0) (EAR100x), EC 2.3.1.-
   H+ + NADH + Trans-Dec-2-enoyl-[acyl-carrier protein] → Decanoyl-ACP (n-C10:0ACP) + NAD+  (cytosol)
   Genes: WP_067220835.1 or WP_067224544.1

16. 3-oxoacyl-[acyl-carrier-protein] synthase (n-C12:0) (3OAS120), EC 2.3.1.86
   Decanoyl-ACP (n-C10:0ACP) + H+ + Malonyl-[acyl-carrier protein] → 3-Oxododecanoyl-[acyl-carrier protein] + Acyl carrier protein + CO2  (cytosol)
   Genes: WP_067218114.1 or WP_067224546.1 or WP_083205947.1 or WP_083206435.1

17. 3-oxoacyl-[acyl-carrier-protein] reductase (n-C12:0) (3OAR120), EC 2.3.1.86
   3-Oxododecanoyl-[acyl-carrier protein] + H+ + NADPH ⇌ (R)-3-Hydroxydodecanoyl-[acyl-carrier protein] + NADP+  (cytosol)
   Genes: WP_067215795.1 or WP_067218682.1 or WP_067219261.1 or WP_067219528.1 or WP_067220240.1 or WP_067224427.1

18. 3-hydroxyacyl-[acyl-carrier-protein] dehydratase (n-C12:0) (3HAD120), EC 4.2.1.59
   (R)-3-Hydroxydodecanoyl-[acyl-carrier protein] → H2O + Trans-Dodec-2-enoyl-[acyl-carrier protein]  (cytosol)
   Genes: WP_067215250.1 or WP_067224548.1

19. Enoyl-[acyl-carrier-protein] reductase (NADH) (n-C12:0) (EAR120x), EC 2.3.1.-
   H+ + NADH + Trans-Dodec-2-enoyl-[acyl-carrier protein] → Dodecanoyl-ACP (n-C12:0ACP) + NAD+  (cytosol)
   Genes: WP_067220835.1 or WP_067224544.1

20. 3-oxoacyl-[acyl-carrier-protein] synthase (n-C14:0) (3OAS140), EC 2.3.1.86
   Dodecanoyl-ACP (n-C12:0ACP) + H+ + Malonyl-[acyl-carrier protein] → 3-Oxotetradecanoyl-[acyl-carrier protein] + Acyl carrier protein + CO2  (cytosol)
   Genes: WP_067218114.1 or WP_067224546.1 or WP_083205947.1 or WP_083206435.1

21. 3-oxoacyl-[acyl-carrier-protein] reductase (n-C14:0) (3OAR140), EC 2.3.1.86
   3-Oxotetradecanoyl-[acyl-carrier protein] + H+ + NADPH ⇌ (R)-3-Hydroxytetradecanoyl-[acyl-carrier protein] + NADP+  (cytosol)
   Genes: WP_067215795.1 or WP_067218682.1 or WP_067219261.1 or WP_067219528.1 or WP_067220240.1 or WP_067224427.1

22. 3-hydroxyacyl-[acyl-carrier-protein] dehydratase (n-C14:0) (3HAD140), EC 4.2.1.59
   (R)-3-Hydroxytetradecanoyl-[acyl-carrier protein] → H2O + Trans-Tetradec-2-enoyl-[acyl-carrier protein]  (cytosol)
   Genes: WP_067215250.1 or WP_067224548.1

23. Enoyl-[acyl-carrier-protein] reductase (NADH) (n-C14:0) (EAR140x), EC 2.3.1.-
   H+ + NADH + Trans-Tetradec-2-enoyl-[acyl-carrier protein] → Myristoyl-ACP (n-C14:0ACP) + NAD+  (cytosol)
   Genes: WP_067220835.1 or WP_067224544.1

24. 3-oxoacyl-[acyl-carrier-protein] synthase (n-C16:0) (3OAS160), EC 2.3.1.86
   H+ + Malonyl-[acyl-carrier protein] + Myristoyl-ACP (n-C14:0ACP) → 3-Oxohexadecanoyl-[acyl-carrier protein] + Acyl carrier protein + CO2  (cytosol)
   Genes: WP_067218114.1 or WP_067224546.1 or WP_083205947.1 or WP_083206435.1

25. 3-oxoacyl-[acyl-carrier-protein] reductase (n-C16:0) (3OAR160), EC 2.3.1.86
   3-Oxohexadecanoyl-[acyl-carrier protein] + H+ + NADPH ⇌ R-3-hydroxypalmitoyl-[acyl-carrier protein] + NADP+  (cytosol)
   Genes: WP_067215795.1 or WP_067218682.1 or WP_067219261.1 or WP_067219528.1 or WP_067220240.1 or WP_067224427.1

26. 3-hydroxyacyl-[acyl-carrier-protein] dehydratase (n-C16:0) (3HAD160), EC 4.2.1.59
   R-3-hydroxypalmitoyl-[acyl-carrier protein] → H2O + Trans-Hexadec-2-enoyl-[acyl-carrier protein]  (cytosol)
   Genes: WP_067215250.1 or WP_067224548.1

27. Enoyl-[acyl-carrier-protein] reductase (NADH) (n-C16:0) (EAR160x), EC 1.3.1.9
   H+ + NADH + Trans-Hexadec-2-enoyl-[acyl-carrier protein] → NAD+ + Palmitoyl-ACP (n-C16:0ACP)  (cytosol)
   Genes: WP_067220835.1 or WP_067224544.1

28. 3-oxoacyl-[acyl-carrier-protein] synthase (n-C18:0) (3OAS180), EC 2.3.1.41
   H+ + Malonyl-[acyl-carrier protein] + Palmitoyl-ACP (n-C16:0ACP) → 3-Oxooctadecanoyl-[acyl-carrier protein] + Acyl carrier protein + CO2  (cytosol)
   Genes: WP_067218114.1 or WP_067224546.1 or WP_083205947.1 or WP_083206435.1

29. 3-oxoacyl-[acyl-carrier-protein] reductase (n-C18:0) (3OAR180), EC 1.1.1.100
   3-Oxooctadecanoyl-[acyl-carrier protein] + H+ + NADPH ⇌ (R)-3-Hydroxyoctadecanoyl-[acyl-carrier protein] + NADP+  (cytosol)
   Genes: WP_067215795.1 or WP_067218682.1 or WP_067219261.1 or WP_067219528.1 or WP_067220240.1 or WP_067224427.1

30. 3-hydroxyacyl-[acyl-carrier-protein] dehydratase (n-C18:0) (3HAD180), EC 4.2.1.61
   (R)-3-Hydroxyoctadecanoyl-[acyl-carrier protein] → H2O + Trans-octadec-2-enoyl-[acyl-carrier protein]  (cytosol)
   Genes: WP_067215250.1 or WP_067224548.1

31. Enoyl-[acyl-carrier-protein] reductase (NADH) (n-C18:0) (EAR180x), EC 1.3.1.9
   H+ + NADH + Trans-octadec-2-enoyl-[acyl-carrier protein] → NAD+ + Octadecanoyl-ACP (n-C18:0ACP)  (cytosol)
   Genes: WP_067220835.1 or WP_067224544.1

32. Enoyl-[acyl-carrier-protein] reductase (NADPH) (n-C18:0) (EAR180y), EC 1.3.1.10
   H+ + NADPH + Trans-octadec-2-enoyl-[acyl-carrier protein] → NADP+ + Octadecanoyl-ACP (n-C18:0ACP)  (cytosol)
   Genes: WP_067220835.1 or WP_067224544.1

33. Acyl-[acyl-carrier-protein] synthetase (n-C14:0) (AACPS1), EC 6.2.1.20
   Acyl carrier protein + ATP + Tetradecanoate (n-C14:0) → AMP + Myristoyl-ACP (n-C14:0ACP) + Diphosphate  (cytosol)
   Genes: WP_067216974.1

34. Acyl-[acyl-carrier-protein] synthetase  (n-C14:1) (AACPS2), EC 6.2.1.20
   Acyl carrier protein + ATP + Tetradecenoate (n-C14:1) → AMP + Diphosphate + Cis-tetradec-7-enoyl-[acyl-carrier protein] (n-C14:1)  (cytosol)
   Genes: WP_067216974.1

35. 3-oxoacyl-[acyl-carrier-protein] synthase (n-C16:1) (3OAS161), EC 2.3.1.41
   H+ + Malonyl-[acyl-carrier protein] + Cis-tetradec-7-enoyl-[acyl-carrier protein] (n-C14:1) → 3-oxo-cis-palm-9-eoyl-[acyl-carrier protein] + Acyl carrier protein + CO2  (cytosol)
   Genes: WP_067218114.1 or WP_067224546.1 or WP_083205947.1 or WP_083206435.1

36. 3-oxoacyl-[acyl-carrier-protein] reductase (n-C16:1) (3OAR161), EC 1.1.1.100
   3-oxo-cis-palm-9-eoyl-[acyl-carrier protein] + H+ + NADPH → (R)-3-hydroxy-cis-palm-9-eoyl-[acyl-carrier protein] + NADP+  (cytosol)
   Genes: WP_067215795.1 or WP_067218682.1 or WP_067219261.1 or WP_067219528.1 or WP_067220240.1 or WP_067224427.1

37. 3-hydroxyacyl-[acyl-carrier-protein] dehydratase (n-C16:1) (3HAD161), EC 4.2.1.61
   (R)-3-hydroxy-cis-palm-9-eoyl-[acyl-carrier protein] → H2O + Trans-3-cis-9-palmitoleoyl-[acyl-carrier protein]  (cytosol)
   Genes: WP_067215250.1 or WP_067224548.1

38. Enoyl-[acyl-carrier-protein] reductase (NADH) (n-C16:1) (EAR161x), EC 1.3.1.9
   H+ + NADH + Trans-3-cis-9-palmitoleoyl-[acyl-carrier protein] → Cis-hexadec-9-enoyl-[acyl-carrier protein] (n-C16:1) + NAD+  (cytosol)
   Genes: WP_067220835.1 or WP_067224544.1

39. 3-oxoacyl-[acyl-carrier-protein] synthase (n-C18:1) (3OAS181), EC 2.3.1.179
   H+ + Cis-hexadec-9-enoyl-[acyl-carrier protein] (n-C16:1) + Malonyl-[acyl-carrier protein] → 3-oxo-cis-vacc-11-enoyl-[acyl-carrier protein] + Acyl carrier protein + CO2  (cytosol)
   Genes: WP_067218114.1 or WP_067224546.1 or WP_083205947.1 or WP_083206435.1

40. 3-oxoacyl-[acyl-carrier-protein] reductase (n-C18:1) (3OAR181), EC 1.1.1.100
   3-oxo-cis-vacc-11-enoyl-[acyl-carrier protein] + H+ + NADPH → (R)-3-hydroxy-cis-vacc-11-enoyl-[acyl-carrier protein] + NADP+  (cytosol)
   Genes: WP_067215795.1 or WP_067218682.1 or WP_067219261.1 or WP_067219528.1 or WP_067220240.1 or WP_067224427.1

41. 3-hydroxyacyl-[acyl-carrier-protein] dehydratase (n-C18:1) (3HAD181), EC 4.2.1.61
   (R)-3-hydroxy-cis-vacc-11-enoyl-[acyl-carrier protein] → H2O + Trans-3-cis-11-vacceoyl-[acyl-carrier protein]  (cytosol)
   Genes: WP_067215250.1 or WP_067224548.1

42. Enoyl-[acyl-carrier-protein] reductase (NADH) (n-C18:1) (EAR181x), EC 1.3.1.9
   H+ + NADH + Trans-3-cis-11-vacceoyl-[acyl-carrier protein] → NAD+ + Cis-octadec-11-enoyl-[acyl-carrier protein] (n-C18:1)  (cytosol)
   Genes: WP_067220835.1 or WP_067224544.1

43. Enoyl-[acyl-carrier-protein] reductase (NADPH) (n-C18:1) (EAR181y), EC 1.3.1.10
   H+ + NADPH + Trans-3-cis-11-vacceoyl-[acyl-carrier protein] → NADP+ + Cis-octadec-11-enoyl-[acyl-carrier protein] (n-C18:1)  (cytosol)
   Genes: WP_067220835.1 or WP_067224544.1

44. Acyl-[acyl-carrier-protein] synthetase  (n-C16:0) (AACPS3), EC 6.2.1.20
   Acyl carrier protein + ATP + Hexadecanoate (n-C16:0) → AMP + Palmitoyl-ACP (n-C16:0ACP) + Diphosphate  (cytosol)
   Genes: WP_067216974.1

45. Acyl-[acyl-carrier-protein] synthetase  (n-C16:1) (AACPS4)
   Acyl carrier protein + ATP + Hexadecenoate (n-C16:1) → AMP + Cis-hexadec-9-enoyl-[acyl-carrier protein] (n-C16:1) + Diphosphate  (cytosol)
   Genes: WP_067216974.1

46. Acyl-[acyl-carrier-protein] synthetase  (n-C18:1) (AACPS5)
   Acyl carrier protein + ATP + Octadecenoate (n-C18:1) → AMP + Cis-octadec-11-enoyl-[acyl-carrier protein] (n-C18:1) + Diphosphate  (cytosol)
   Genes: WP_067216974.1

47. Acyl-[acyl-carrier-protein] synthetase  (n-C18:0) (AACPS6), EC 6.2.1.20
   Acyl carrier protein + ATP + Octadecanoate (n-C18:0) → AMP + Octadecanoyl-ACP (n-C18:0ACP) + Diphosphate  (cytosol)
   Genes: WP_067216974.1

48. Acyl-[acyl-carrier-protein] synthetase  (n-C12:0) (AACPS7), EC 6.2.1.
   Acyl carrier protein + ATP + Dodecanoate (n-C12:0) → AMP + Dodecanoyl-ACP (n-C12:0ACP) + Diphosphate  (cytosol)
   Genes: WP_067216974.1

49. Acyl-[acyl-carrier-protein] synthetase  (n-C10:0) (AACPS8), EC 6.2.1.20
   Acyl carrier protein + ATP + Decanoate (n-C10:0) → AMP + Decanoyl-ACP (n-C10:0ACP) + Diphosphate  (cytosol)
   Genes: WP_067216974.1

50. Acyl-[acyl-carrier-protein] synthetase  (n-C8:0) (AACPS9), EC 6.2.1.
   Acyl carrier protein + ATP + Octanoate (n-C8:0) → AMP + Octanoyl-ACP (n-C8:0ACP) + Diphosphate  (cytosol)
   Genes: WP_067216974.1

51. Enoyl-[acyl-carrier-protein] reductase (NADPH) (n-C16:1) (EAR161y), EC 1.3.1.10
   H+ + NADPH + Trans-3-cis-9-palmitoleoyl-[acyl-carrier protein] → Cis-hexadec-9-enoyl-[acyl-carrier protein] (n-C16:1) + NADP+  (cytosol)
   Genes: WP_067220835.1 or WP_067224544.1

52. Enoyl-[acyl-carrier-protein] reductase (NADPH) (n-C16:0) (EAR160y), EC 1.3.1.10
   H+ + NADPH + Trans-Hexadec-2-enoyl-[acyl-carrier protein] → NADP+ + Palmitoyl-ACP (n-C16:0ACP)  (cytosol)
   Genes: WP_067220835.1 or WP_067224544.1

53. Enoyl-[acyl-carrier-protein] reductase (NADPH) (n-C14:0) (EAR140y), EC 2.3.1.86
   H+ + NADPH + Trans-Tetradec-2-enoyl-[acyl-carrier protein] → Myristoyl-ACP (n-C14:0ACP) + NADP+  (cytosol)
   Genes: WP_067220835.1 or WP_067224544.1

54. Enoyl-[acyl-carrier-protein] reductase (NADPH) (n-C12:0) (EAR120y), EC 2.3.1.86
   H+ + NADPH + Trans-Dodec-2-enoyl-[acyl-carrier protein] → Dodecanoyl-ACP (n-C12:0ACP) + NADP+  (cytosol)
   Genes: WP_067220835.1 or WP_067224544.1

55. Enoyl-[acyl-carrier-protein] reductase (NADPH) (n-C10:0) (EAR100y), EC 2.3.1.86
   H+ + NADPH + Trans-Dec-2-enoyl-[acyl-carrier protein] → Decanoyl-ACP (n-C10:0ACP) + NADP+  (cytosol)
   Genes: WP_067220835.1 or WP_067224544.1

56. Trans-2-decenoyl-ACP isomerase (T2DECAI)
   Trans-Dec-2-enoyl-[acyl-carrier protein] ⇌ Cis-dec-3-enoyl-[acyl-carrier protein] (n-C10:1)  (cytosol)
   Genes: WP_067215250.1 or WP_067224548.1

57. 3-oxoacyl-[acyl-carrier-protein] synthase (n-C12:1) (3OAS121), EC 2.3.1.41
   Cis-dec-3-enoyl-[acyl-carrier protein] (n-C10:1) + H+ + Malonyl-[acyl-carrier protein] → 3-oxo-cis-dodec-5-enoyl-[acyl-carrier protein] + Acyl carrier protein + CO2  (cytosol)
   Genes: WP_067218114.1 or WP_067224546.1 or WP_083205947.1 or WP_083206435.1

58. 3-oxoacyl-[acyl-carrier-protein] reductase (n-C12:1) (3OAR121), EC 1.1.1.100
   3-oxo-cis-dodec-5-enoyl-[acyl-carrier protein] + H+ + NADPH → (R)-3-hydroxy-cis-dodec-5-enoyl-[acyl-carrier protein] + NADP+  (cytosol)
   Genes: WP_067215795.1 or WP_067218682.1 or WP_067219261.1 or WP_067219528.1 or WP_067220240.1 or WP_067224427.1

59. 3-hydroxyacyl-[acyl-carrier-protein] dehydratase (n-C12:1) (3HAD121), EC 4.2.1.61
   (R)-3-hydroxy-cis-dodec-5-enoyl-[acyl-carrier protein] → H2O + Trans-3-cis-5-dodecenoyl-[acyl-carrier protein]  (cytosol)
   Genes: WP_067215250.1 or WP_067224548.1

60. Enoyl-[acyl-carrier-protein] reductase (NADH) (n-C12:1) (EAR121x), EC 1.3.1.9
   H+ + NADH + Trans-3-cis-5-dodecenoyl-[acyl-carrier protein] → Cis-dodec-5-enoyl-[acyl-carrier protein] (n-C12:1) + NAD+  (cytosol)
   Genes: WP_067220835.1 or WP_067224544.1

61. 3-oxoacyl-[acyl-carrier-protein] synthase (n-C14:1) (3OAS141), EC 2.3.1.41
   Cis-dodec-5-enoyl-[acyl-carrier protein] (n-C12:1) + H+ + Malonyl-[acyl-carrier protein] → 3-oxo-cis-myristol-7-eoyl-[acyl-carrier protein] + Acyl carrier protein + CO2  (cytosol)
   Genes: WP_067218114.1 or WP_067224546.1 or WP_083205947.1 or WP_083206435.1

62. 3-oxoacyl-[acyl-carrier-protein] reductase (n-C14:1) (3OAR141), EC 1.1.1.100
   3-oxo-cis-myristol-7-eoyl-[acyl-carrier protein] + H+ + NADPH → (R)-3-hydroxy-cis-myristol-7-eoyl-[acyl-carrier protein] + NADP+  (cytosol)
   Genes: WP_067215795.1 or WP_067218682.1 or WP_067219261.1 or WP_067219528.1 or WP_067220240.1 or WP_067224427.1

63. 3-hydroxyacyl-[acyl-carrier-protein] dehydratase (n-C14:1) (3HAD141), EC 4.2.1.61
   (R)-3-hydroxy-cis-myristol-7-eoyl-[acyl-carrier protein] → H2O + Trans-3-cis-7-myristoleoyl-[acyl-carrier protein]  (cytosol)
   Genes: WP_067215250.1 or WP_067224548.1

64. Enoyl-[acyl-carrier-protein] reductase (NADH) (n-C14:1) (EAR141x), EC 1.3.1.9
   H+ + NADH + Trans-3-cis-7-myristoleoyl-[acyl-carrier protein] → NAD+ + Cis-tetradec-7-enoyl-[acyl-carrier protein] (n-C14:1)  (cytosol)
   Genes: WP_067220835.1 or WP_067224544.1

65. Enoyl-[acyl-carrier-protein] reductase (NADPH) (n-C14:1) (EAR141y), EC 1.3.1.10
   H+ + NADPH + Trans-3-cis-7-myristoleoyl-[acyl-carrier protein] → NADP+ + Cis-tetradec-7-enoyl-[acyl-carrier protein] (n-C14:1)  (cytosol)
   Genes: WP_067220835.1 or WP_067224544.1

66. Enoyl-[acyl-carrier-protein] reductase (NADPH) (n-C12:1) (EAR121y), EC 1.3.1.10
   H+ + NADPH + Trans-3-cis-5-dodecenoyl-[acyl-carrier protein] → Cis-dodec-5-enoyl-[acyl-carrier protein] (n-C12:1) + NADP+  (cytosol)
   Genes: WP_067220835.1 or WP_067224544.1

67. Enoyl-[acyl-carrier-protein] reductase (NADPH) (n-C8:0) (EAR80y), EC 2.3.1.86
   H+ + NADPH + Trans-Oct-2-enoyl-[acyl-carrier protein] → NADP+ + Octanoyl-ACP (n-C8:0ACP)  (cytosol)
   Genes: WP_067220835.1 or WP_067224544.1

68. Enoyl-[acyl-carrier-protein] reductase (NADPH) (n-C6:0) (EAR60y), EC 2.3.1.86
   H+ + NADPH + Trans-Hex-2-enoyl-[acyl-carrier protein] → Hexanoyl-ACP (n-C6:0ACP) + NADP+  (cytosol)
   Genes: WP_067220835.1 or WP_067224544.1

69. Enoyl-[acyl-carrier-protein] reductase (NADPH) (n-C4:0) (EAR40y), EC 2.3.1.86
   But-2-enoyl-[acyl-carrier protein] + H+ + NADPH → Butyryl-ACP (n-C4:0ACP) + NADP+  (cytosol)
   Genes: WP_067220835.1 or WP_067224544.1

70. D-alanine-D-alanine ligase (reversible) (ALAALAr), EC 6.3.2.4
   2 D-Alanine + ATP ⇌ ADP + D-Alanyl-D-alanine + H+ + Phosphate  (cytosol)
   Genes: WP_067217300.1 or WP_067220203.1

71. UDP-N-acetylmuramoyl-L-alanyl-D-glutamyl-meso-2,6-diaminopimeloyl-D-alanyl-D-alanine synthetase (UGMDDS), EC 6.3.2.10
   D-Alanyl-D-alanine + ATP + UDP-N-acetylmuramoyl-L-alanyl-D-gamma-glutamyl-meso-2,6-diaminopimelate → ADP + H+ + Phosphate + UDP-N-acetylmuramoyl-L-alanyl-D-glutamyl-meso-2,6-diaminopimeloyl-D-alanyl-D-alanine  (cytosol)
   Genes: WP_083206118.1

72. Phospho-N-acetylmuramoyl-pentapeptide-transferase (meso-2,6-diaminopimelate) (PAPPT3), EC 2.7.8.13
   Undecaprenyl phosphate + UDP-N-acetylmuramoyl-L-alanyl-D-glutamyl-meso-2,6-diaminopimeloyl-D-alanyl-D-alanine → Undecaprenyl-diphospho-N-acetylmuramoyl-L-alanyl-D-glutamyl-meso-2,6-diaminopimeloyl-D-alanyl-D-alanine + UMP  (cytosol)
   Genes: WP_067217314.1

73. UDP-N-acetylglucosamine-N-acetylmuramyl-(pentapeptide)pyrophosphoryl-undecaprenol N-acetylglucosamine transferase (UAGPT3), EC 2.4.1.227
   UDP-N-acetyl-D-glucosamine + Undecaprenyl-diphospho-N-acetylmuramoyl-L-alanyl-D-glutamyl-meso-2,6-diaminopimeloyl-D-alanyl-D-alanine → H+ + Undecaprenyl-diphospho-N-acetylmuramoyl-(N-acetylglucosamine)-L-ala-D-glu-meso-2,6-diaminopimeloyl-D-ala-D-ala + UDP  (cytosol)
   Genes: WP_067217308.1 or WP_067222000.1

74. Fatty-acid-CoA ligase (decanoate transport via vectoral Co-A coupling) (FACOAL100t2pp)
   ATP [cytosol] + CoA [cytosol] + Decanoate (n-C10:0) [periplasm] + H+ [periplasm] → AMP [cytosol] + Decanoyl-CoA (n-C10:0CoA) [cytosol] + H+ [cytosol] + Diphosphate [cytosol]
   Genes: WP_067214927.1 or WP_067220886.1 or WP_067222527.1 or WP_067222930.1 or WP_067224243.1

75. Fatty-acid-CoA thioesterase (decanoate) (FACOAE100), EC 3.1.2.2
   Decanoyl-CoA (n-C10:0CoA) + H2O → CoA + Decanoate (n-C10:0) + H+  (cytosol)
   Genes: WP_067224308.1

76. Fatty-acid-CoA ligase (dodecanoate transport via vectoral Co-A coupling) (FACOAL120t2pp)
   ATP [cytosol] + CoA [cytosol] + Dodecanoate (n-C12:0) [periplasm] + H+ [periplasm] → AMP [cytosol] + Dodecanoyl-CoA (n-C12:0CoA) [cytosol] + H+ [cytosol] + Diphosphate [cytosol]
   Genes: WP_067214927.1 or WP_067220886.1 or WP_067222527.1 or WP_067222930.1 or WP_067224243.1

77. Fatty-acid-CoA thioesterase (dodecanoate) (FACOAE120), EC 3.1.2.2
   Dodecanoyl-CoA (n-C12:0CoA) + H2O → CoA + Dodecanoate (n-C12:0) + H+  (cytosol)
   Genes: WP_067224308.1

78. Fatty-acid-CoA ligase (tetradecanoate transport via vectoral Co-A coupling) (FACOAL140t2pp)
   ATP [cytosol] + CoA [cytosol] + H+ [periplasm] + Tetradecanoate (n-C14:0) [periplasm] → AMP [cytosol] + H+ [cytosol] + Diphosphate [cytosol] + Tetradecanoyl-CoA (n-C14:0CoA) [cytosol]
   Genes: WP_067214927.1 or WP_067220886.1 or WP_067222527.1 or WP_067222930.1 or WP_067224243.1

79. Fatty-acid-CoA thioesterase (tetradecanoate) (FACOAE140), EC 3.1.2.2
   H2O + Tetradecanoyl-CoA (n-C14:0CoA) → CoA + H+ + Tetradecanoate (n-C14:0)  (cytosol)
   Genes: WP_067222700.1 or WP_067224308.1

80. Fatty-acid-CoA ligase (tetradecenoate transport via vectoral Co-A coupling) (FACOAL141t2pp)
   ATP [cytosol] + CoA [cytosol] + H+ [periplasm] + Tetradecenoate (n-C14:1) [periplasm] → AMP [cytosol] + H+ [cytosol] + Diphosphate [cytosol] + Tetradecenoyl-CoA (n-C14:1CoA) [cytosol]
   Genes: WP_067214927.1 or WP_067220886.1 or WP_067222527.1 or WP_067222930.1

81. Fatty-acid-CoA thioesterase (tetradecenoate) (FACOAE141)
   H2O + Tetradecenoyl-CoA (n-C14:1CoA) → CoA + H+ + Tetradecenoate (n-C14:1)  (cytosol)
   Genes: WP_067224308.1

82. Fatty-acid-CoA ligase (hexadecanoate transport via vectoral Co-A coupling) (FACOAL160t2pp)
   ATP [cytosol] + CoA [cytosol] + H+ [periplasm] + Hexadecanoate (n-C16:0) [periplasm] → AMP [cytosol] + H+ [cytosol] + Palmitoyl-CoA (n-C16:0CoA) [cytosol] + Diphosphate [cytosol]
   Genes: WP_067214927.1 or WP_067220886.1 or WP_067222527.1 or WP_067222930.1 or WP_067224243.1

83. Fatty-acid-CoA thioesterase (hexadecanoate) (FACOAE160), EC 3.1.2.22
   H2O + Palmitoyl-CoA (n-C16:0CoA) → CoA + H+ + Hexadecanoate (n-C16:0)  (cytosol)
   Genes: WP_067222700.1 or WP_067224308.1

84. Fatty-acid-CoA ligase (hexadecenoate transport via vectoral Co-A coupling) (FACOAL161t2pp)
   ATP [cytosol] + CoA [cytosol] + H+ [periplasm] + Hexadecenoate (n-C16:1) [periplasm] → AMP [cytosol] + H+ [cytosol] + Hexadecenoyl-CoA (n-C16:1CoA) [cytosol] + Diphosphate [cytosol]
   Genes: WP_067214927.1 or WP_067220886.1 or WP_067222527.1 or WP_067222930.1

85. Fatty-acid-CoA thioesterase (hexadecenoate) (FACOAE161)
   H2O + Hexadecenoyl-CoA (n-C16:1CoA) → CoA + H+ + Hexadecenoate (n-C16:1)  (cytosol)
   Genes: WP_067222700.1 or WP_067224308.1

86. Fatty-acid-CoA ligase (octadecanoate transport via vectoral Co-A coupling) (FACOAL180t2pp)
   ATP [cytosol] + CoA [cytosol] + H+ [periplasm] + Octadecanoate (n-C18:0) [periplasm] → AMP [cytosol] + H+ [cytosol] + Diphosphate [cytosol] + Stearoyl-CoA (n-C18:0CoA) [cytosol]
   Genes: WP_067214927.1 or WP_067220886.1 or WP_067222527.1 or WP_067222930.1

87. Fatty-acid-CoA thioesterase (octadecanoate) (FACOAE180), EC 3.1.2.2
   H2O + Stearoyl-CoA (n-C18:0CoA) → CoA + H+ + Octadecanoate (n-C18:0)  (cytosol)
   Genes: WP_067224308.1

88. Fatty-acid-CoA ligase (octadecenoate transport via vectoral Co-A coupling) (FACOAL181t2pp)
   ATP [cytosol] + CoA [cytosol] + H+ [periplasm] + Octadecenoate (n-C18:1) [periplasm] → AMP [cytosol] + H+ [cytosol] + Octadecenoyl-CoA (n-C18:1CoA) [cytosol] + Diphosphate [cytosol]
   Genes: WP_067214927.1 or WP_067220886.1 or WP_067222527.1 or WP_067222930.1

89. Fatty-acid-CoA thioesterase (octadecenoate) (FACOAE181)
   H2O + Octadecenoyl-CoA (n-C18:1CoA) → CoA + H+ + Octadecenoate (n-C18:1)  (cytosol)
   Genes: WP_067224308.1

90. Fatty-acid-CoA ligase (hexanoate transport via vectoral Co-A coupling) (FACOAL60t2pp)
   ATP [cytosol] + CoA [cytosol] + H+ [periplasm] + Hexanoate (n-C6:0) [periplasm] → AMP [cytosol] + H+ [cytosol] + Hexanoyl-CoA (n-C6:0CoA) [cytosol] + Diphosphate [cytosol]
   Genes: WP_067214927.1 or WP_067220886.1 or WP_067222527.1 or WP_067222930.1 or WP_067224243.1

91. Fatty-acid-CoA thioesterase (hexanoate) (FACOAE60)
   H2O + Hexanoyl-CoA (n-C6:0CoA) → CoA + H+ + Hexanoate (n-C6:0)  (cytosol)
   Genes: WP_067224308.1

92. Fatty-acid-CoA ligase (octanoate transport via vectoral Co-A coupling) (FACOAL80t2pp)
   ATP [cytosol] + CoA [cytosol] + H+ [periplasm] + Octanoate (n-C8:0) [periplasm] → AMP [cytosol] + H+ [cytosol] + Octanoyl-CoA (n-C8:0CoA) [cytosol] + Diphosphate [cytosol]
   Genes: WP_067214927.1 or WP_067220886.1 or WP_067222527.1 or WP_067222930.1 or WP_067224243.1

93. Fatty-acid-CoA thioesterase (octanoate) (FACOAE80)
   H2O + Octanoyl-CoA (n-C8:0CoA) → CoA + H+ + Octanoate (n-C8:0)  (cytosol)
   Genes: WP_067224308.1

94. Glucosamine-1-phosphate N-acetyltransferase (G1PACT), EC 2.3.1.157
   Acetyl-CoA + D-Glucosamine 1-phosphate → N-Acetyl-D-glucosamine 1-phosphate + CoA + H+  (cytosol)
   Genes: WP_067215059.1 or WP_083206159.1

95. UDP-N-acetylglucosamine diphosphorylase (UAGDP), EC 2.7.7.23
   N-Acetyl-D-glucosamine 1-phosphate + H+ + UTP → Diphosphate + UDP-N-acetyl-D-glucosamine  (cytosol)
   Genes: WP_067215059.1 or WP_083206159.1

96. UDP-N-acetylglucosamine 1-carboxyvinyltransferase (UAGCVT), EC 2.5.1.7
   Phosphoenolpyruvate + UDP-N-acetyl-D-glucosamine → Phosphate + UDP-N-acetyl-3-O-(1-carboxyvinyl)-D-glucosamine  (cytosol)
   Genes: WP_067219014.1

97. UDP-N-acetylenolpyruvoylglucosamine reductase (UAPGR), EC 1.3.1.98
   H+ + NADPH + UDP-N-acetyl-3-O-(1-carboxyvinyl)-D-glucosamine → NADP+ + UDP-N-acetylmuramate  (cytosol)
   Genes: WP_067217302.1

98. UDP-N-acetylmuramoyl-L-alanine synthetase (UAMAS), EC 6.3.2.8
   L-Alanine + ATP + UDP-N-acetylmuramate → ADP + H+ + Phosphate + UDP-N-acetylmuramoyl-L-alanine  (cytosol)
   Genes: WP_067217305.1

99. UDP-N-acetylmuramoyl-L-alanyl-D-glutamate synthetase (UAMAGS), EC 6.3.2.9
   ATP + D-Glutamate + UDP-N-acetylmuramoyl-L-alanine → ADP + H+ + Phosphate + UDP-N-acetylmuramoyl-L-alanyl-D-glutamate  (cytosol)
   Genes: WP_067217312.1

100. UDP-N-acetylmuramoyl-L-alanyl-D-glutamyl-meso-2,6-diaminopimelate synthetase (UAAGDS), EC 6.3.2.13
   Meso-2,6-Diaminoheptanedioate + ATP + UDP-N-acetylmuramoyl-L-alanyl-D-glutamate → ADP + H+ + Phosphate + UDP-N-acetylmuramoyl-L-alanyl-D-gamma-glutamyl-meso-2,6-diaminopimelate  (cytosol)

101. Alpha-D-glucose cytidylyltransferase (G1PCTYT), EC 2.7.7.33
   CTP + D-Glucose 1-phosphate + H+ ⇌ Diphosphate + CDP-glucose  (cytosol)

102. CDP glucose 4 6 dehydratase (CDPGLC46DH), EC 4.2.1.45
   CDP-glucose → H2O + CDP-4-dehydro-6-deoxy-D-glucose  (cytosol)

103. CDP 4 dehydro 6 deoxyglucose reductase (CDP4D6DGLCRx)
   H+ + NADH + CDP-4-dehydro-6-deoxy-D-glucose → H2O + NAD+ + CDP-4-dehydro-3-6-dideoxy-D-glucose  (cytosol)

104. CDP abequose synthase (CDPABEQS)
   H+ + NADH + CDP-4-dehydro-3-6-dideoxy-D-glucose → NAD+ + CDP-abequose  (cytosol)

105. Abequosyl transferase (UDCPAT)
   CDP-abequose + Undecaprenyl diphosphate galactose-rhamnose-mannose → CDP + H+ + Undecaprenyl diphosphate galactose-rhamnose-mannose-abequose  (cytosol)

106. O-antigen Acetyl-Transferase (OACT)
   Acetyl-CoA + Undecaprenyl diphosphate galactose-rhamnose-mannose-abequose → CoA + Undecaprenyl diphosphate galactose-rhamnose-mannose-abequose-acetyl  (cytosol)

107. Glucose-1-phosphate thymidylyltransferase (G1PTT), EC 2.7.7.24
   DTTP + D-Glucose 1-phosphate + H+ → DTDPglucose + Diphosphate  (cytosol)
   Genes: WP_067222245.1

108. DTDPglucose 4,6-dehydratase (TDPGDH), EC 4.2.1.46
   DTDPglucose → DTDP-4-dehydro-6-deoxy-D-glucose + H2O  (cytosol)

109. DTDP-4-dehydrorhamnose 3,5-epimerase (TDPDRE), EC 5.1.3.13
   DTDP-4-dehydro-6-deoxy-D-glucose → DTDP-4-dehydro-6-deoxy-L-mannose  (cytosol)
   Genes: WP_067222242.1

110. DTDP-4-dehydrorhamnose reductase (TDPDRR), EC 1.1.1.133
   DTDP-4-dehydro-6-deoxy-L-mannose + H+ + NADPH → DTDP-L-rhamnose + NADP+  (cytosol)
   Genes: WP_067222244.1

111. Rhamnosyl transferase (UDCPRT)
   DTDP-L-rhamnose + Undecaprenyl diphosphate galactose → DTDP + H+ + Undecaprenyl diphosphate galactose-rhamnose  (cytosol)

112. Mannosyl transferase (UDCPMT)
   GDP-D-mannose + Undecaprenyl diphosphate galactose-rhamnose → GDP + H+ + Undecaprenyl diphosphate galactose-rhamnose-mannose  (cytosol)

113. UTP-glucose-1-phosphate uridylyltransferase (irreversible) (GALUi), EC 2.7.7.9
   D-Glucose 1-phosphate + H+ + UTP → Diphosphate + UDPglucose  (cytosol)
   Genes: WP_067214914.1 or WP_083202326.1

114. UDPglucose 6-dehydrogenase (UDPGD), EC 1.1.1.22
   H2O + 2 NAD+ + UDPglucose → 3 H+ + 2 NADH + UDP-D-glucuronate  (cytosol)
   Genes: WP_067222221.1 or WP_067222321.1

115. Glutamine-fructose-6-phosphate transaminase (GF6PTA), EC 2.6.1.16
   D-Fructose 6-phosphate + L-Glutamine → D-Glucosamine 6-phosphate + L-Glutamate  (cytosol)
   Genes: WP_067215172.1

116. Phosphoglucosamine mutase (PGAMT), EC 5.4.2.10
   D-Glucosamine 1-phosphate ⇌ D-Glucosamine 6-phosphate  (cytosol)
   Genes: WP_067218767.1

117. Glutamate racemase (GLUR), EC 5.1.1.3
   D-Glutamate ⇌ L-Glutamate  (cytosol)
   Genes: WP_067216923.1

118. Myo-inositol 1-phosphatase (MI1PP), EC 3.1.3.25
   H2O + 1D-myo-Inositol 1-phosphate → Myo-Inositol + Phosphate  (cytosol)
   Genes: WP_067218613.1 or WP_067218705.1 or WP_067219722.1

119. Murein polymerizing transglycosylase (MPTGex)
   2 Undecaprenyl-diphospho-N-acetylmuramoyl-(N-acetylglucosamine)-L-ala-D-glu-meso-2,6-diaminopimeloyl-D-ala-D-ala → 2 H+ + Two linked disacharide pentapeptide murein units (uncrosslinked, middle of chain) + 2 Undecaprenyl diphosphate  (extracellular space)
   Genes: WP_067224424.1

120. Murein crosslinking transpeptidase 1A:(A2pm->D-ala) (periplasm) (MCTP1Aex)
   Two linked disacharide pentapeptide murein units (uncrosslinked, middle of chain) → D-Alanine + Two disacharide linked murein units, pentapeptide crosslinked tetrapeptide (A2pm->D-ala) (middle of chain)  (extracellular space)
   Genes: WP_067224424.1

121. Murein crosslinking transpeptidase 1B:(A2pm->A2pm) (periplasm) (MCTP1Bex)
   Two linked disacharide pentapeptide murein units (uncrosslinked, middle of chain) → D-Alanyl-D-alanine + Two disacharide linked murein units, pentapeptide corsslinked tripeptide (A2pm->A2pm) (middle of chain)  (extracellular space)
   Genes: WP_067224424.1

122. Murein polymerizing transglycosylase 2 (three linked units) (MPTG2ex)
   Two linked disacharide pentapeptide murein units (uncrosslinked, middle of chain) + Undecaprenyl-diphospho-N-acetylmuramoyl-(N-acetylglucosamine)-L-ala-D-glu-meso-2,6-diaminopimeloyl-D-ala-D-ala → H+ + Three linked disacharide pentapeptide murein units (uncrosslinked, middle of chain) + Undecaprenyl diphosphate  (extracellular space)
   Genes: WP_067224424.1

123. Murein crosslinking transpeptidase 1A:(A2pm->D-ala) (periplasm) (MCTP2Aex)
   Three linked disacharide pentapeptide murein units (uncrosslinked, middle of chain) → 2 D-Alanine + Three disacharide linked murein units (pentapeptide crosslinked tetrapeptide (A2pm->D-ala) tetrapeptide corsslinked tetrapeptide (A2pm->D-ala)) (middle of chain)  (extracellular space)
   Genes: WP_067224424.1

124. Phospholipase A (phosphatidylglycerol) (PLIPA1)
   H2O + 0.02 Phosphatidylglycerol (Ecoli) → H+ + 0.36 Hexadecanoate (n-C16:0) + 0.07 Hexadecenoate (n-C16:1) + 0.5 Octadecenoate (n-C18:1) + 0.02 Tetradecanoate (n-C14:0) + 0.05 Tetradecenoate (n-C14:1) + 0.02 Acyl-glycerophosphoglycerol (E.coli)  (cytosol)

125. Lysophospholipase L (acyl-glycerophosphoglycerol) (LPLIPA1)
   H2O + 0.02 Acyl-glycerophosphoglycerol (E.coli) → Glycerophosphoglycerol + H+ + 0.36 Hexadecanoate (n-C16:0) + 0.07 Hexadecenoate (n-C16:1) + 0.5 Octadecenoate (n-C18:1) + 0.02 Tetradecanoate (n-C14:0) + 0.05 Tetradecenoate (n-C14:1)  (cytosol)
   Genes: WP_067218610.1

126. Undecaprenyl-diphosphatase (UDCPDP)
   H2O + Undecaprenyl diphosphate → H+ + Phosphate + Undecaprenyl phosphate  (cytosol)
   Genes: WP_067223573.1

127. Undecaprenol-phosphate galactosephosphotransferase (UDCPGT)
   2 H+ + Undecaprenyl phosphate + UDPgalactose → UMP + Undecaprenyl diphosphate galactose  (cytosol)

128. GDP-mannose phyrophosphatase (GDPMNP), EC 3.6.1.21
   GDP-D-mannose + H2O → GMP + 2 H+ + D-Mannose 1-phosphate  (cytosol)
   Genes: WP_088946095.1

129. Mannose-1-phosphate guanylyltransferase (GDP) (MAN1PT2), EC 2.7.7.22
   GDP + H+ + D-Mannose 1-phosphate → GDP-D-mannose + Phosphate  (cytosol)
   Genes: WP_067222307.1 or WP_083202326.1

Genes: WP_067215250.1, WP_067224548.1, WP_067215795.1, WP_067218682.1, WP_067219261.1, WP_067219528.1, WP_067220240.1, WP_067224427.1, WP_067218114.1, WP_067224546.1, WP_083205947.1, WP_083206435.1, WP_067216974.1, WP_067217300.1, WP_067220203.1, WP_067220835.1, WP_067224544.1, WP_067224308.1, WP_067222700.1, WP_067214927.1, WP_067220886.1, WP_067222527.1, WP_067222930.1, WP_067224243.1, WP_067215059.1, WP_083206159.1, WP_067222245.1, WP_067214914.1, WP_083202326.1, WP_088946095.1, WP_067215172.1, WP_067216923.1, WP_067218610.1, WP_067222307.1, WP_067224424.1, WP_067218613.1, WP_067218705.1, WP_067219722.1, WP_067217314.1, WP_067218767.1, WP_067222242.1, WP_067222244.1, WP_067219014.1, WP_067217308.1, WP_067222000.1, WP_067217312.1, WP_067217305.1, WP_067217302.1, WP_067223573.1, WP_067222221.1, WP_067222321.1, WP_083206118.1